EMBL GEMs Desulfurobacterium atlanticum DSM 15668: Citric Acid Cycle
Organism: Desulfurobacterium atlanticum DSM 15668
8 reactions and 10 genes.
The model file names no subsystems; reactions are grouped by the subsystem or pathway that their identifiers have in BiGG, VMH, KEGG or MetaCyc, so a group may be only a fragment of its pathway.

reaction | equation | compartment | EC | gene rule | PMID
ACITL: ATP-Citrate lyase | ATP + Citrate + CoA => Acetyl-CoA + ADP + Oxaloacetate + Phosphate | cytosol | 4.1.3.6 | WP_089322722.1 and WP_089322723.1 | -
MDH: Malate dehydrogenase | L-Malate + NAD+ <=> H+ + NADH + Oxaloacetate | cytosol | 1.1.1.37 | WP_089322763.1 or WP_089323615.1 | -
ACONT: Aconitase | Citrate <=> Isocitrate | cytosol | 4.2.1.3 | WP_089322123.1 | -
ACONTb: Aconitase (half-reaction B, Isocitrate hydro-lyase) | Cis-Aconitate + H2O <=> Isocitrate | cytosol | 4.2.1.3 | WP_089322123.1 | -
ICDHyr: Isocitrate dehydrogenase (NADP) | Isocitrate + NADP+ <=> 2-Oxoglutarate + CO2 + NADPH | cytosol | 1.1.1.42 | WP_089322721.1 | -
ACONTa: Aconitase (half-reaction A, Citrate hydro-lyase) | Citrate <=> Cis-Aconitate + H2O | cytosol | 4.2.1.3 | WP_089322123.1 | -
FUM: Fumarase | Fumarate + H2O <=> L-Malate | cytosol | 4.2.1.2 | WP_089322124.1 and WP_089322762.1 | -
SUCOAS: Succinyl-CoA synthetase (ADP-forming) | ATP + CoA + Succinate <=> ADP + Phosphate + Succinyl-CoA | cytosol | 6.2.1.5 | WP_089322089.1 and WP_089322090.1 | -

Genes: WP_089322722.1, WP_089322723.1, WP_089322123.1, WP_089322124.1, WP_089322762.1, WP_089322721.1, WP_089322763.1, WP_089323615.1, WP_089322089.1, WP_089322090.1